# Teichoic acid biosynthesis - Serratia surfactantfaciens
KEGG pathway ssur00552
Organism: Serratia surfactantfaciens (Prokaryotes > Bacteria > Enterobacteria > Serratia)
Genes are placed on KEGG's reference pathway by orthology. The organism may not use every step.
Only part of this genome's gene assignments is listed here.
Class: Metabolism > Glycan biosynthesis and metabolism

Reactions
di-trans,poly-cis-Undecaprenyl diphosphate => di-trans,poly-cis-Undecaprenyl phosphate. di-trans,poly-cis-Undecaprenyl diphosphate + H2O <=> di-trans,poly-cis-Undecaprenyl phosphate + Orthophosphate (R05627, EC 3.6.1.27). Catalysed by undecaprenyl-diphosphatase: ATE40_004935.
